Folate metabolism in Propionibacterium acidifaciens F0233
Subsystem of AGORA2 Propionibacterium acidifaciens F0233, a genome-scale metabolic model of Propionibacterium acidifaciens F0233, version 2.01. It holds 15 reactions and 9 genes.
Reactions are grouped by the subsystem they have in other AGORA2 strains.

1. 4-amino-4-deoxychorismate synthase, EC 2.6.1.85
   chorismate + L-glutamine → 4-amino-4-deoxychorismate + L-glutamate  (cytoplasm)
   Genes: HMPREF0682_RS03645 or HMPREF0682_RS03645
   MetaNetX MNXR30623

2. dihydrofolate reductase, EC 1.5.1.3
   7,8-Dihydrofolate + Nicotinamide adenine dinucleotide phosphate ⇌ Folate + Nicotinamide adenine dinucleotide phosphate - reduced  (cytoplasm)
   Genes: HMPREF0682_RS05890
   MetaNetX MNXR2269

3. Dihydrofolate Reductase, EC 1.5.1.3
   7,8-Dihydrofolate + proton + Nicotinamide adenine dinucleotide phosphate - reduced ⇌ Nicotinamide adenine dinucleotide phosphate + 5,6,7,8-Tetrahydrofolate  (cytoplasm)
   Genes: HMPREF0682_RS05890
   Rhea 15012; KEGG R00939; MetaNetX MNXR97401

4. Formate-Tetrahydrofolate Ligase, EC 6.3.2.17
   ATP + Formate + 5,6,7,8-Tetrahydrofolate → 10-Formyltetrahydrofolate + ADP + hydrogenphosphate  (cytoplasm)
   Genes: HMPREF0682_RS09710
   MetaNetX MNXR2319

5. Methenyltetrahydrofolate Cyclohydrolase, EC 3.5.4.9
   Water + 5,10-Methenyltetrahydrofolate ⇌ 10-Formyltetrahydrofolate + proton  (cytoplasm)
   Genes: HMPREF0682_RS09710 or (HMPREF0682_RS12290 and HMPREF0682_RS12290)
   Rhea 23703; KEGG R01655; MetaNetX MNXR101748

6. dihydropteroate synthase, EC 2.5.1.15
   2-Amino-4-hydroxy-6-hydroxymethyl-7,8-dihydropteridine + 4-Aminobenzoate → Dihydropteroate + Water  (cytoplasm)
   Genes: HMPREF0682_RS03050
   MetaNetX MNXR1587

7. 5-Formethyltetrahydrofolate Cyclo-Ligase, EC 6.3.3.2
   5-formyltetrahydrofolate(2-) + ATP → ADP + 5,10-Methenyltetrahydrofolate + hydrogenphosphate  (cytoplasm)
   Genes: HMPREF0682_RS03735
   Rhea 10491; KEGG R02301; MetaNetX MNXR99668

8. Methylenetetrahydrofolate Dehydrogenase (NADP), EC 1.5.1.5
   5,10-Methylenetetrahydrofolate + Nicotinamide adenine dinucleotide phosphate ⇌ 5,10-Methenyltetrahydrofolate + Nicotinamide adenine dinucleotide phosphate - reduced  (cytoplasm)
   Genes: HMPREF0682_RS12290 and HMPREF0682_RS12290
   Rhea 22815; KEGG R01220; MetaNetX MNXR101749

9. 2-amino-4-hydroxy-6-hydroxymethyldihydropteridine diphosphokinase, EC 2.7.6.3
   2-Amino-4-hydroxy-6-hydroxymethyl-7,8-dihydropteridine + ATP → 2-Amino-4-hydroxy-6-hydroxymethyl-7,8-dihydropteridine diphosphate + AMP + proton  (cytoplasm)
   Genes: HMPREF0682_RS03040
   MetaNetX MNXR55638

10. dihydropteroate synthase, EC 2.5.1.15
   2-Amino-4-hydroxy-6-hydroxymethyl-7,8-dihydropteridine diphosphate + 4-Aminobenzoate → Dihydropteroate + Diphosphate  (cytoplasm)
   Genes: HMPREF0682_RS03050
   MetaNetX MNXR69004

11. methylenetetrahydrofolate reductase NADPH2, EC 1.5.1.20
   5-Methyltetrahydrofolate + Nicotinamide adenine dinucleotide phosphate ⇌ 2 proton + 5,10-Methylenetetrahydrofolate + Nicotinamide adenine dinucleotide phosphate - reduced  (cytoplasm)
   Genes: HMPREF0682_RS00440
   MetaNetX MNXR3645

12. GTP 7, 8-8, 9-Dihydrolase, EC 3.5.4.16
   GTP + Water → Formamidopyrimidine nucleoside triphosphate  (cytoplasm)
   Genes: HMPREF0682_RS03055
   MetaNetX MNXR2834

13. Formamidopyrimidine Nucleoside Triphosphate 7, 8-8, 9-Dihydrolase, EC 3.5.4.16
   Formamidopyrimidine nucleoside triphosphate + Water → 2,5-Diaminopyrimidine nucleoside triphosphate + Formate + proton  (cytoplasm)
   Genes: HMPREF0682_RS03055
   MetaNetX MNXR85297

14. GTP 7, 8-8, 9-Dihydrolase, EC 3.5.4.16
   2,5-Diaminopyrimidine nucleoside triphosphate → 2,5-Diamino-6-(5-triphosphoryl-3,4-trihydroxy-2-oxopentyl)- amino-4-oxopyrimidine  (cytoplasm)
   Genes: HMPREF0682_RS03055
   MetaNetX MNXR74388

15. 2-Amino-4-Hydroxy-6- (Erythro-1, 2, 3-Trihydroxypropyl) Dihydropteridine Triphosphate 7, 8-8, 9-Dihydrolase, EC 3.5.4.16
   7,8-dihydroneopterin 3-triphosphate(4-) + Water → 2,5-Diamino-6-(5-triphosphoryl-3,4-trihydroxy-2-oxopentyl)- amino-4-oxopyrimidine  (cytoplasm)
   Genes: HMPREF0682_RS03055
   MetaNetX MNXR74304